# Protein biosynthesis > ribosome biogenesis > small ribosomal subunit (SSU) > SSU proteome > component RPS13

Organism: Tripterygium wilfordii
Source: MapMan bin assignment (PLAZA 5.0)

Genes assigned to this bin (6):
- TWI14G0621
- TWI14G1393
- TWI15G0412
- TWI39G1130
- TWI59G0127
- TWI60G1146

Identifier: 17.1.3.1.14
Parent bin: Protein biosynthesis > ribosome biogenesis > small ribosomal subunit (SSU) > SSU proteome
